# Streptococcus equi subsp. equi NCTC12091

Carbohydrate-active enzymes of this genome, by CAZy family (locus or protein name [GenBank protein]).
Taxonomy ID: 148942
Lineage: cellular organisms; Bacteria; Bacillati; Bacillota; Bacilli; Lactobacillales; Streptococcaceae; Streptococcus; Streptococcus dysgalactiae group; Streptococcus equi
Glycoside Hydrolases (GH) in 34 proteins; GlycosylTransferases (GT) in 19 proteins; Polysaccharide Lyases (PL) in 1 proteins; Carbohydrate Esterases (CE) in 3 proteins; Carbohydrate-Binding Modules (CBM) in 11 proteins

GH1
  NCTC12091_01295 (Gmud_1) [VED85840.1]
  NCTC12091_00476 (LacG) [VED85039.1]
  NCTC12091_01529 (Gmud_2) [VED86071.1]
  NCTC12091_01380 (BglH) [VED85924.1]
GH2
  NCTC12091_01520 (LacZ) [VED86062.1]
  NCTC12091_00679 (UidA) [VED85239.1]
GH3
  NCTC12091_00686 (Nag3) [VED85246.1]
GH13
  NCTC12091_01810 (DexB) [VED86323.1]
  NCTC12091_01433 (AmyS) [VED85976.1]
  NCTC12091_01751 (Amya_2) [VED86272.1]
GH13+CBM20
  NCTC12091_01276 (Amya_1) [VED85821.1]
GH16+CBM40+GH33
  NCTC12091_01449 (Nana_2) [VED85992.1]
GH18
  NCTC12091_00384 (Endof2) [VED84949.1]
GH23
  NCTC12091_01049 [VED85602.1]
GH25
  NCTC12091_00729 (AcM) [VED85288.1]
GH32
  NCTC12091_00382 (ScrB) [VED84947.1]
GH35
  NCTC12091_00765 (GlB) [VED85324.1]
  NCTC12091_01448 (BgA) [VED85991.1]
GH38
  NCTC12091_01533 (MngB) [VED86075.1]
GH73
  NCTC12091_01119 [VED85672.1]
  NCTC12091_01123 [VED85676.1]
  NCTC12091_00418 (LytG) [VED84983.1]
GH77
  NCTC12091_01267 (MalQ) [VED85812.1]
GH84
  NCTC12091_01530 (NagJ) [VED86072.1]
GH88
  NCTC12091_01315 (UgL) [VED85860.1]
GH92
  NCTC12091_01528 [VED86070.1]
GH125
  NCTC12091_01532 [VED86074.1]
GH170
  NCTC12091_01294 [VED85839.1]
GHnc
  NCTC12091_01962 (IsaA) [VED86471.1]
GT2
  NCTC12091_00228 (Icaa_1) [VED84793.1]
  NCTC12091_00842 (Icaa_2) [VED85399.1]
  NCTC12091_00854 (Hyad_1) [VED85411.1]
  NCTC12091_00859 (ArnC) [VED85416.1]
  NCTC12091_00857 (Hyad_2) [VED85414.1]
  NCTC12091_01440 (YfdH) [VED85983.1]
GT4
  NCTC12091_01431 (MgtA) [VED85974.1]
  NCTC12091_00863 (CotsA) [VED85420.1]
  NCTC12091_00853 [VED85410.1]
  NCTC12091_01432 [VED85975.1]
GT5
  NCTC12091_00805 (GlgA) [VED85362.1]
GT28
  NCTC12091_00596 (MurG) [VED85158.1]
GT35
  NCTC12091_01266 (Glgp_2) [VED85811.1]
  NCTC12091_00806 (Glgp_1) [VED85363.1]
GT51
  NCTC12091_00188 (Pona_2) [VED84756.1]
  NCTC12091_00125 (Pona_1) [VED84698.1]
  NCTC12091_01593 (Pona_3) [VED86123.1]
GT119
  NCTC12091_00736 (FtsW) [VED85295.1]
  NCTC12091_00789 (RodA) [VED85347.1]
CE4
  NCTC12091_00666 (XynD) [VED85226.1]
CE7
  NCTC12091_00289 (CaH) [VED84854.1]
CE9
  NCTC12091_00490 (NagA) [VED85053.1]
CBM34+GH13
  NCTC12091_01277 [VED85822.1]
CBM41+CBM41+CBM48+GH13
  NCTC12091_00834 (PulA) [VED85391.1]
CBM41+CBM48+GH13
  NCTC12091_00801 (AmyX) [VED85358.1]
CBM48+GH13
  NCTC12091_00802 (GlgB) [VED85359.1]
CBM51+CBM32
  NCTC12091_00214 [VED84782.1]
CBM70+PL8
  NCTC12091_01309 (HylB) [VED85854.1]